A KEGG organism pathway
Organism: Empedobacter falsenii (Prokaryotes > Bacteria > Bacteroidota > Empedobacter)
The steps and any description are KEGG's general ones. This genome's genes are matched to them by orthology.
Only part of this genome's gene assignments is listed here.

## Reactions
* L-Aspartate => 4-Phospho-L-aspartate. ATP + L-Aspartate <=> ADP + 4-Phospho-L-aspartate (R00480, EC 2.7.2.4). Catalysed by aspartate kinase: FH779_00580; bifunctional aspartokinase / homoserine dehydrogenase 1: thrA (FH779_16420).
* Sulfate => Adenylyl sulfate. ATP + Sulfate <=> Diphosphate + Adenylyl sulfate (R00529, EC 2.7.7.4). Catalysed by sulfate adenylyltransferase subunit 1: FH779_11860; sulfate adenylyltransferase subunit 2: FH779_11865.
* Pyruvate + L-Aspartate 4-semialdehyde => (2S,4S)-4-Hydroxy-2,3,4,5-tetrahydrodipicolinate. L-Aspartate 4-semialdehyde + Pyruvate <=> (2S,4S)-4-Hydroxy-2,3,4,5-tetrahydrodipicolinate + H2O (R10147, EC 4.3.3.7). Catalysed by 4-hydroxy-tetrahydrodipicolinate synthase: FH779_08990.
* (2S,4S)-4-Hydroxy-2,3,4,5-tetrahydrodipicolinate => 2,3,4,5-Tetrahydrodipicolinate. 2,3,4,5-Tetrahydrodipicolinate + NAD+ + H2O <=> (2S,4S)-4-Hydroxy-2,3,4,5-tetrahydrodipicolinate + NADH + H+ (R04198, EC 1.17.1.8). Catalysed by 4-hydroxy-tetrahydrodipicolinate reductase: dapB (FH779_09330).
* (2S,4S)-4-Hydroxy-2,3,4,5-tetrahydrodipicolinate => 2,3,4,5-Tetrahydrodipicolinate. 2,3,4,5-Tetrahydrodipicolinate + NADP+ + H2O <=> (2S,4S)-4-Hydroxy-2,3,4,5-tetrahydrodipicolinate + NADPH + H+ (R04199, EC 1.17.1.8). Catalysed by 4-hydroxy-tetrahydrodipicolinate reductase: dapB.

## Other genes on the map
* FH779_16800: aspartate-semialdehyde dehydrogenase [K00133; EC 1.2.1.11]

The pathway described above: Monobactam biosynthesis - Empedobacter falsenii
KEGG pathway efal00261
Class: Metabolism > Biosynthesis of other secondary metabolites

Monobactams are beta-lactam antibiotics containing a monocyclic beta-lactam nucleus, which is structurally different from penicillin and cephalosporin core structures with another fused ring. This diagram shows biosynthesis of nocardicin A, a naturally occurring monobactam, via the pentapeptide formed by condensation of L-4-hydroxyphenylglycine (L-pHPG), L-arginine and L-serine. Other naturally occurring monobactams are also shown but the biosynthetic pathway is not yet fully characterized. Sulfazecin and other 3-aminomonobactamic acid derivatives are derived from serine or threonine, and tabtoxinine-beta-lactam is a phytotoxin. Aztreonam, a synthetic monobactam originally isolated as SQ 26,180 from Chromobacterium violaceum, is the first clinically used monobactam.
